# Cytoskeleton organisation > microfilament network > actin-membrane compartment interaction > NET-type actin-membrane nexus protein families > actin-binding protein (NET3)

Organism: Lonicera japonica
Source: MapMan bin assignment (PLAZA 5.0)

Genes assigned to this bin (1):
- Lj1C38T5

Identifier: 20.2.5.1.3
Parent bin: Cytoskeleton organisation > microfilament network > actin-membrane compartment interaction > NET-type actin-membrane nexus protein families
